Gut microbiome atlas model msp_1240: Exchange and demand reactions
Organism: unclassified Holdemanella (metagenomic species pangenome msp_1240)
124 reactions.

Boundary reactions, boundary, both ways: Cl-; Cu2+; Mg; Ca2+; H2O; Fe2+; fe3; L-Alanine; L-Arginine; L-Asparagine; L-Aspartate; L-Cysteine; L-Glutamate; L-Glutamine; L-Histidine; L-Isoleucine; L-Leucine; L-Lysine; L-Methionine; L-Phenylalanine; L-Threonine; L-Tryptophan; L-Tyrosine; L-Valine; Glycine; L-Proline; Mn2+; Co2+; Folate; H+; Zn2+; L-Serine.
Boundary reactions, boundary, closed by default: Sulfate; NH3; Nitrite; O2; H2S; Amylotriose; BIOT; Cytidine; Cytosine; D-Alanine; Deoxyguanosine; Deoxyinosine; Deoxyuridine; Glycerol; GSH; Guanine; Homocysteine; L-Inositol; Ornithine; PPi; XAN; (R)-3-Hydroxybutanoate; 5'-Deoxyadenosine; Citrate; Cys-Gly; Glycolaldehyde; Maltohexaose; Methanol; N-Acetyl-D-glucosamine; Putrescine; Sorbitol; Spermidine; Taurine; Thiamin; Oxidized glutathione; Adenine; Nicotinamide; 4-Hydroxybenzoate; D-Glutamate; N-Acetyl-D-mannosamine; Siroheme; Menaquinone 7; 2-Demethylmenaquinone 8; Menaquinone 8; Ubiquinone-8; ABEE; Neu5Ac; Nicotinamide ribonucleotide; 1,2-Diacyl-sn-glycerol dioctadecanoyl; L-Fucose; Arabinan; Amylose; H2O2; Sulfite.
Boundary reactions, boundary, leaves the system: Biomass; Butyrate; D-Lactate; Ethanol; Formate; L-Lactate; Propionate; CO2; Acetate; Succinate; Acetaldehyde; Acetoacetate; Formaldehyde; Fumarate; Isovaleric acid.
Boundary reactions, boundary, enters the system: Phosphate; D-Glucose; Adenosine; AMP; Deoxyadenosine; D-Ribose; Heme; HYXN; Inosine; LACT; L-Arabinose; Maltose; Niacin; Pyridoxal; Riboflavin; Sucrose; Uracil; Uridine; PAN; D-Fructose; D-Mannose; beta D-Galactose; Starch.